Pyrimidine catabolism in Haemophilus parahaemolyticus CCUG 3716 3716T
Subsystem of AGORA2 Haemophilus parahaemolyticus CCUG 3716 3716T, a genome-scale metabolic model of Haemophilus parahaemolyticus CCUG 3716 3716T, version 2.01. It holds 11 reactions and 6 genes.
Reactions are grouped by the subsystem they have in other AGORA2 strains.

reaction | equation | compartment | EC | gene rule | PMID
Cytosine Deaminase | cytosine + H2O + H+ -> Ammonium + uracil | cytoplasm | 3.5.4.1 | B0185_RS06205 | -
Pyrimidine-Nucleoside Phosphorylase (Uracil) | phosphate + Uridine <-> alpha-D-Ribose 1-phosphate + uracil | cytoplasm | 2.4.2.2, 2.4.2.3 | B0185_RS00660 | -
DUTP Diphosphatase | dUTP + H2O -> dUMP + H+ + Diphosphate | cytoplasm | 3.6.1.-, 3.6.1.23, 3.6.1.9 | B0185_RS07190 | -
5-Nucleotidase (dUMP) | dUMP + H2O -> Deoxyuridine + phosphate | cytoplasm | 3.1.3.5, 3.1.3.89 | B0185_RS07120 or B0185_RS05885 | -
5-Methylcytosine aminohydrolase | 5-Methylcytosine + H2O + H+ -> Ammonium + Thymine | cytoplasm | 3.5.4.1 | B0185_RS06205 | -
5-Nucleotidase (UMP) | H2O + UMP -> phosphate + Uridine | cytoplasm | 3.1.3.5 | B0185_RS07120 | -
5-Nucleotidase (dCMP) | dCMP + H2O -> Deoxycytidine + phosphate | cytoplasm | 3.1.3.5, 3.1.3.89 | B0185_RS07120 | -
Deoxycytidine Deaminase | Deoxycytidine + H2O + H+ -> Deoxyuridine + Ammonium | cytoplasm | 3.5.4.5 | B0185_RS03385 | -
5-Nucleotidase (CMP) | CMP + H2O -> Cytidine + phosphate | cytoplasm | 3.1.3.5, 3.1.3.91 | B0185_RS07120 | -
Cytidine Deaminase | Cytidine + H2O + H+ -> Ammonium + Uridine | cytoplasm | 3.5.4.5 | B0185_RS03385 | -
5-Nucleotidase (dTMP) | dTMP + H2O -> phosphate + Thymidine | cytoplasm | 3.1.3.35, 3.1.3.5, 3.1.3.89 | B0185_RS07120 | -